Cell cycle organisation > mitosis and meiosis > meiotic recombination > DNA strand exchange > recombinase (DMC1)
Asparagus officinalis, MapMan bin assignment (PLAZA 5.0)

Identifier: 13.3.5.4.1
Parent bin: Cell cycle organisation > mitosis and meiosis > meiotic recombination > DNA strand exchange

Genes assigned to this bin (1):
- evm.TU.AsparagusV1_03.2906.V1.1
